One subsystem of AGORA2 Alistipes shahii ERR2221376, a genome-scale metabolic model of Alistipes shahii ERR2221376, version 2.01: 38 reactions and 18 genes.

1. glucosamine-1-phosphate N-acetyltransferase, EC 2.3.1.157
   Acetyl-CoA + D-Glucosamine 1-phosphate → N-Acetyl-D-glucosamine 1-phosphate + CoA + H+  (cytosol)

2. Hexadecanoyl(palmitoyl)-glycerol-3-phosphate O-acyltransferase
   Glycerol 3-phosphate + fa6coa,Iso-C16:0 CoA Isohexadecanoyl-CoA ⇌ 1-hexadecanoyl-sn-glycerol 3-phosphate + CoA  (cytosol)
   Genes: ERR2221376.contigs.RAST.CDS.1522 and ERR2221376.contigs.RAST.CDS.199

3. phosphoglucosamine mutase, EC 5.4.2.10
   D-Glucosamine 1-phosphate ⇌ D-Glucosamine 6-phosphate  (cytosol)
   Genes: ERR2221376.contigs.RAST.CDS.3525

4. Polyglycerol-phosphate alpha-glucosyltransferase
   Prenol-45n teichoic acid + 45 UDPglucose ⇌ 45 H+ + Prenol-45n teichoic acid-glucose substituted + 45 UDP  (cytosol)
   Genes: ERR2221376.contigs.RAST.CDS.3266

5. Stearoyl-glycerol-3-phosphate O-acyltransferase
   Glycerol 3-phosphate + Stearoyl-CoA (n-C18:0CoA) → 1-octadecanoyl-sn-glycerol 3-phosphate + CoA  (cytosol)
   Genes: ERR2221376.contigs.RAST.CDS.199 and ERR2221376.contigs.RAST.CDS.1522

6. Tetradecanoyl-CoA(myristoyl)-glycerol-3-phosphate O-acyltransferase
   Glycerol 3-phosphate + Tetradecanoyl-CoA (n-C14:0CoA) ⇌ 1-tetradecanoyl-sn-glycerol 3-phosphate + CoA  (cytosol)
   Genes: ERR2221376.contigs.RAST.CDS.1522 and ERR2221376.contigs.RAST.CDS.199

7. DTDP-4-Dehydrorhamnose 3, 5-Epimerase, EC 5.1.3.13
   dTDP-4-dehydro-6-deoxy-alpha-D-glucose(2-) → dTDP-4-dehydro-6-deoxy-L-mannose(2-)  (cytosol)
   Genes: ERR2221376.contigs.RAST.CDS.2471

8. Myristoyl-lipoteichoic acid synthesis n=24 linked glucose substituted
   Myristoyllipoteichoic acid (n=24), linked, unsubstituted + 24 UDPglucose ⇌ 24 H+ + Myristoyllipoteichoic acid (n=24), linked, glucose substituted + 24 UDP  (cytosol)
   Genes: ERR2221376.contigs.RAST.CDS.3266

9. Palmitoyl-lipoteichoic acid synthesis n=24 linked glucose substituted
   Palmitoyllipoteichoic acid (n=24), linked, unsubstituted + 24 UDPglucose ⇌ 24 H+ + Palmitoyllipoteichoic acid (n=24), linked, glucose substituted + 24 UDP  (cytosol)
   Genes: ERR2221376.contigs.RAST.CDS.3266

10. Stearoyl-lipoteichoic acsd synthesis n=24 linked glucose substituted
   Stearoyllipoteichoic acid (n=24), linked, unsubstituted + 24 UDPglucose ⇌ 24 H+ + Stearoyllipoteichoic acid (n=24), linked, glucose substituted + 24 UDP  (cytosol)
   Genes: ERR2221376.contigs.RAST.CDS.3266

11. Anteisopentadecanoyl-lipoteichoic acid synthesis n=24 linked glucose substituted
   Anteisopentadecanoyllipoteichoic acid (n=24), linked, unsubstituted + 24 UDPglucose ⇌ Anteisopentadecanoyllipoteichoic acid (n=24), linked, glucose substituted + 24 H+ + 24 UDP  (cytosol)
   Genes: ERR2221376.contigs.RAST.CDS.3266

12. Anteisoheptadecanoyl-lipoteichoic acid synthesis n=24 linked glucose substituted
   Anteisoheptadecanoyllipoteichoic acid (n=24), linked, unsubstituted + 24 UDPglucose ⇌ Anteisoheptadecanoyllipoteichoic acid (n=24), linked, glucose substituted + 24 H+ + 24 UDP  (cytosol)
   Genes: ERR2221376.contigs.RAST.CDS.3266

13. Isotetradecanoyl-lipoteichoic acid synthesis n=24 linked glucose substituted
   Isotetradecanoyllipoteichoic acid (n=24), linked, unsubstituted + 24 UDPglucose ⇌ 24 H+ + Isotetradecanoyllipoteichoic acid (n=24), linked, glucose substituted + 24 UDP  (cytosol)
   Genes: ERR2221376.contigs.RAST.CDS.3266

14. Isopentadecanoyl-lipoteichoic acid synthesis n=24 linked glucose substituted
   Isopentadecanoyllipoteichoic acid (n=24), linked, unsubstituted + 24 UDPglucose ⇌ 24 H+ + Isopentadecanoyllipoteichoic acid (n=24), linked, glucose substituted + 24 UDP  (cytosol)
   Genes: ERR2221376.contigs.RAST.CDS.3266

15. Isohexadecanoyl-lipoteichoic acid synthesis n=24 linked glucose substituted
   Isohexadecanoyllipoteichoic acid (n=24), linked, unsubstituted + 24 UDPglucose ⇌ 24 H+ + Isohexadecanoyllipoteichoic acid (n=24), linked, glucose substituted + 24 UDP  (cytosol)
   Genes: ERR2221376.contigs.RAST.CDS.3266

16. Isoheptadecanoyl-lipoteichoic acid synthesis n=24 linked glucose substituted
   Isoheptadecanoyllipoteichoic acid (n=24), linked, unsubstituted + 24 UDPglucose ⇌ 24 H+ + Isoheptadecanoyllipoteichoic acid (n=24), linked, glucose substituted + 24 UDP  (cytosol)
   Genes: ERR2221376.contigs.RAST.CDS.3266

17. myristoyl-lipoteichoic acid synthesis (n=24), linked, N-acetylglucosamine substituted, EC 2.7.8.-
   Myristoyllipoteichoic acid (n=24), linked, unsubstituted + 24 UDP-N-acetyl-alpha-D-glucosamine(2-) ⇌ 24 H+ + Myristoyllipoteichoic acid (n=24), linked, N-acetyl-D-glucosamine + 24 UDP  (cytosol)
   Genes: ERR2221376.contigs.RAST.CDS.55 or ERR2221376.contigs.RAST.CDS.2688

18. palmitoyl-lipoteichoic acid synthesis (n=24), linked, N-acetylglucosamine substituted, EC 2.7.8.-
   Palmitoyllipoteichoic acid (n=24), linked, unsubstituted + 24 UDP-N-acetyl-alpha-D-glucosamine(2-) ⇌ 24 H+ + Palmitoyllipoteichoic acid (n=24), linked, N-acetyl-D-glucosamine + 24 UDP  (cytosol)
   Genes: ERR2221376.contigs.RAST.CDS.2688 or ERR2221376.contigs.RAST.CDS.55

19. stearoyl-lipoteichoic acid synthesis (n=24), linked, N-acetylglucosamine substituted, EC 2.7.8.-
   Stearoyllipoteichoic acid (n=24), linked, unsubstituted + 24 UDP-N-acetyl-alpha-D-glucosamine(2-) ⇌ 24 H+ + Stearoyllipoteichoic acid (n=24), linked, N-acetyl-D-glucosamine + 24 UDP  (cytosol)
   Genes: ERR2221376.contigs.RAST.CDS.2688 or ERR2221376.contigs.RAST.CDS.55

20. anteisopentadecanoyl-lipoteichoic acid synthesis (n=24), linked, N-acetylglucosamine substituted, EC 2.7.8.-
   Anteisopentadecanoyllipoteichoic acid (n=24), linked, unsubstituted + 24 UDP-N-acetyl-alpha-D-glucosamine(2-) ⇌ Anteisopentadecanoyllipoteichoic acid (n=24), linked, N-acetyl-D-glucosamine + 24 H+ + 24 UDP  (cytosol)
   Genes: ERR2221376.contigs.RAST.CDS.55 or ERR2221376.contigs.RAST.CDS.2688

21. anteisoheptadecanoyl-lipoteichoic acid synthesis (n=24), linked, N-acetylglucosamine substituted, EC 2.7.8.-
   Anteisoheptadecanoyllipoteichoic acid (n=24), linked, unsubstituted + 24 UDP-N-acetyl-alpha-D-glucosamine(2-) ⇌ Anteisoheptadecanoyllipoteichoic acid (n=24), linked, N-acetyl-D-glucosamine + 24 H+ + 24 UDP  (cytosol)
   Genes: ERR2221376.contigs.RAST.CDS.55 or ERR2221376.contigs.RAST.CDS.2688

22. isotetradecanoyl-lipoteichoic acid synthesis (n=24), linked, N-acetylglucosamine substituted, EC 2.7.8.-
   Isotetradecanoyllipoteichoic acid (n=24), linked, unsubstituted + 24 UDP-N-acetyl-alpha-D-glucosamine(2-) ⇌ 24 H+ + Isotetradecanoyllipoteichoic acid (n=24), linked, N-acetyl-D-glucosamine + 24 UDP  (cytosol)
   Genes: ERR2221376.contigs.RAST.CDS.2688 or ERR2221376.contigs.RAST.CDS.55

23. isopentadecanoyl-lipoteichoic acid synthesis (n=24), linked, N-acetylglucosamine substituted, EC 2.7.8.-
   Isopentadecanoyllipoteichoic acid (n=24), linked, unsubstituted + 24 UDP-N-acetyl-alpha-D-glucosamine(2-) ⇌ 24 H+ + Isopentadecanoyllipoteichoic acid (n=24), linked, N-acetyl-D-glucosamine + 24 UDP  (cytosol)
   Genes: ERR2221376.contigs.RAST.CDS.55 or ERR2221376.contigs.RAST.CDS.2688

24. isohexadecanoyl-lipoteichoic acid synthesis (n=24), linked, N-acetylglucosamine substituted, EC 2.7.8.-
   Isohexadecanoyllipoteichoic acid (n=24), linked, unsubstituted + 24 UDP-N-acetyl-alpha-D-glucosamine(2-) ⇌ 24 H+ + Isohexadecanoyllipoteichoic acid (n=24), linked, N-acetyl-D-glucosamine + 24 UDP  (cytosol)
   Genes: ERR2221376.contigs.RAST.CDS.2688 or ERR2221376.contigs.RAST.CDS.55

25. isoheptadecanoyl-lipoteichoic acid synthesis (n=24), linked, N-acetylglucosamine substituted, EC 2.7.8.-
   Isoheptadecanoyllipoteichoic acid (n=24), linked, unsubstituted + 24 UDP-N-acetyl-alpha-D-glucosamine(2-) ⇌ 24 H+ + Isoheptadecanoyllipoteichoic acid (n=24), linked, N-acetyl-D-glucosamine + 24 UDP  (cytosol)
   Genes: ERR2221376.contigs.RAST.CDS.55 or ERR2221376.contigs.RAST.CDS.2688

26. UDP-N-acetylenolpyruvoylglucosamine reductase, EC 1.1.1.158
   H+ + NADPH + UDP-N-acetyl-3-O-(1-carboxyvinyl)-D-glucosamine → NADP+ + UDP-N-acetylmuramate  (cytosol)
   Genes: ERR2221376.contigs.RAST.CDS.3638

27. UDP-N-acetylmuramoyl-L-alanine synthetase, EC 6.3.2.8
   L-alanine + ATP + UDP-N-acetylmuramate → ADP + H+ + phosphate + UDP-N-acetylmuramoyl-L-alanine  (cytosol)
   Genes: ERR2221376.contigs.RAST.CDS.2326

28. UDP-N-acetylmuramoyl-L-alanyl-D-glutamate synthetase, EC 6.3.2.9
   ATP + D-Glutamate + UDP-N-acetylmuramoyl-L-alanine → ADP + H+ + phosphate + UDP-N-acetylmuramoyl-L-alanyl-D-glutamate  (cytosol)
   Genes: ERR2221376.contigs.RAST.CDS.2151

29. UDP-N-acetylmuramoyl-L-alanyl-D-glutamyl-meso-2,6-diaminopimelate synthetase, EC 6.3.2.13
   meso-2,6-Diaminoheptanedioate + ATP + UDP-N-acetylmuramoyl-L-alanyl-D-glutamate → ADP + H+ + phosphate + UDP-N-acetylmuramoyl-L-alanyl-D-gamma-glutamyl-meso-2,6-diaminopimelate  (cytosol)
   Genes: ERR2221376.contigs.RAST.CDS.2153 or ERR2221376.contigs.RAST.CDS.1761

30. UDP-N-acetylmuramoyl-L-alanyl-D-glutamyl-meso-2,6-diaminopimeloyl-D-alanyl-D-alanine synthetase, EC 6.3.2.15
   D-Alanyl-D-alanine + ATP + UDP-N-acetylmuramoyl-L-alanyl-D-gamma-glutamyl-meso-2,6-diaminopimelate → ADP + H+ + phosphate + UDP-N-acetylmuramoyl-L-alanyl-D-glutamyl-meso-2,6-diaminopimeloyl-D-alanyl-D-alanine  (cytosol)

31. phospho-N-acetylmuramoyl-pentapeptide-transferase (meso-2,6-diaminopimelate), EC 2.7.8.13
   Undecaprenyl phosphate + UDP-N-acetylmuramoyl-L-alanyl-D-glutamyl-meso-2,6-diaminopimeloyl-D-alanyl-D-alanine → Undecaprenyl-diphospho-N-acetylmuramoyl-L-alanyl-D-glutamyl-meso-2,6-diaminopimeloyl-D-alanyl-D-alanine + UMP  (cytosol)
   Genes: ERR2221376.contigs.RAST.CDS.2152

32. UDP-N-acetylglucosamine-N-acetylmuramyl-(pentapeptide)pyrophosphoryl-undecaprenol N-acetylglucosamine transferase, EC 2.4.1.227
   UDP-N-acetyl-alpha-D-glucosamine(2-) + Undecaprenyl-diphospho-N-acetylmuramoyl-L-alanyl-D-glutamyl-meso-2,6-diaminopimeloyl-D-alanyl-D-alanine → H+ + Undecaprenyl-diphospho-N-acetylmuramoyl-(N-acetylglucosamine)-L-ala-D-glu-meso-2,6-diaminopimeloyl-D-ala-D-ala + UDP  (cytosol)
   Genes: ERR2221376.contigs.RAST.CDS.2325

33. Peptidoglycan subunit synthesis
   Peptidoglycan polymer (n-1 subunits) + H+ + Undecaprenyl-diphospho-N-acetylmuramoyl-(N-acetylglucosamine)-L-ala-D-glu-meso-2,6-diaminopimeloyl-D-ala-D-ala → Peptidoglycan polymer (n subunits) + CO2 + Undecaprenyl diphosphate  (cytosol)
   Genes: ERR2221376.contigs.RAST.CDS.994 or ERR2221376.contigs.RAST.CDS.2621

34. undecaprenyl-diphosphatase, EC 3.6.1.27
   H2O + Undecaprenyl diphosphate → H+ + phosphate + Undecaprenyl phosphate  (cytosol)
   Genes: ERR2221376.contigs.RAST.CDS.3382

35. UDP-N-acetylglucosamine:undecaprenylphosphate N-acetylglucosamine -1-phosphate transferase, EC 2.7.8.33
   UDP-N-acetyl-alpha-D-glucosamine(2-) + Undecaprenyl phosphate → UMP + Undecaprenyl diphospho N-acetyl-glucosamine  (cytosol)
   Genes: ERR2221376.contigs.RAST.CDS.2688 or ERR2221376.contigs.RAST.CDS.55

36. phospho-N-acetylmuramoyl-pentapeptide-transferase (gamma-glutamate), EC 2.7.8.13
   UDP-N-acetylmuramoyl-L-alanyl-gamma-D-glutamyl-L-lysyl-D-alanyl-D-alanine + Undecaprenyl phosphate → Undecaprenyl-diphospho-N-acetylmuramoyl-L-alanyl-gamma-D-glutamyl-L-lysyl-D-alanyl-D-alanine + UMP  (cytosol)
   Genes: ERR2221376.contigs.RAST.CDS.2152

37. UDP-N-acetylglucosamine-N-acetylmuramyl-(pentapeptide)pyrophosphoryl-undecaprenol N-acetylglucosamine transferase, EC 2.4.1.227
   Undecaprenyl-diphospho-N-acetylmuramoyl-L-alanyl-gamma-D-glutamyl-L-lysyl-D-alanyl-D-alanine + UDP-N-acetyl-alpha-D-glucosamine(2-) → H+ + Undecaprenyl-diphospho-N-acetylmuramoyl-(N-acetylglucosamine)-L-alanyl-gamma-D-glutamyl-L-lysyl-D-alanyl-D-alanine + UDP  (cytosol)
   Genes: ERR2221376.contigs.RAST.CDS.2325

38. Undecaprenyl diphosphate synthase, EC 2.5.1.31
   Farnesyl diphosphate + 8 Isopentenyl diphosphate → 8 Diphosphate + Undecaprenyl diphosphate  (cytosol)
   Genes: ERR2221376.contigs.RAST.CDS.967

Genes: ERR2221376.contigs.RAST.CDS.2688, ERR2221376.contigs.RAST.CDS.55, ERR2221376.contigs.RAST.CDS.1522, ERR2221376.contigs.RAST.CDS.199, ERR2221376.contigs.RAST.CDS.2152, ERR2221376.contigs.RAST.CDS.994, ERR2221376.contigs.RAST.CDS.2621, ERR2221376.contigs.RAST.CDS.3525, ERR2221376.contigs.RAST.CDS.3266, ERR2221376.contigs.RAST.CDS.2471, ERR2221376.contigs.RAST.CDS.2153, ERR2221376.contigs.RAST.CDS.1761, ERR2221376.contigs.RAST.CDS.2325, ERR2221376.contigs.RAST.CDS.2151, ERR2221376.contigs.RAST.CDS.2326, ERR2221376.contigs.RAST.CDS.3638, ERR2221376.contigs.RAST.CDS.3382, ERR2221376.contigs.RAST.CDS.967

Subsystem: Cell wall biosynthesis